GDP-L-fucose biosynthesis via de novo pathway in Pontibacter fetidus

Class: Nucleotide-sugar biosynthesis. Proteins placed by automatic annotation (unreviewed entries).

Sub-pathway: GDP-L-fucose from GDP-alpha-D-mannose
Step 2 of 2: GDP-L-fucose synthase (EC 1.1.1.271). Genes: fcl (GWO68_10365, A0A6B2H9T7)
  GDP-beta-L-fucose + NADP(+) = GDP-4-dehydro-alpha-D-rhamnose + NADPH + H(+) [RHEA:18885]
